A KEGG organism pathway
Organism: Rufibacter radiotolerans (Prokaryotes > Bacteria > Bacteroidota > Rufibacter)
Projected from a reference pathway through KEGG orthologs, so not all of it need apply to this organism.
Only part of this genome's gene assignments is listed here.

[Reactions]
- 2-Oxo-3-hydroxy-4-phosphobutanoate <=> O-Phospho-4-hydroxy-L-threonine. O-Phospho-4-hydroxy-L-threonine + 2-Oxoglutarate <=> 2-Oxo-3-hydroxy-4-phosphobutanoate + L-Glutamate (R05085, EC 2.6.1.52). Catalysed by phosphoserine aminotransferase: TH63_19135.
- 3-Amino-2-oxopropyl phosphate => Pyridoxine phosphate. 3-Amino-2-oxopropyl phosphate + 1-Deoxy-D-xylulose 5-phosphate <=> Pyridoxine phosphate + Orthophosphate + 2 H2O (R05838, EC 2.6.99.2). Catalysed by pyridoxine 5-phosphate synthase: TH63_16465.
- Pyridoxine phosphate => Pyridoxal phosphate. Pyridoxine phosphate + Oxygen <=> Hydrogen peroxide + Pyridoxal phosphate (R00278, EC 1.4.3.5). Catalysed by pyridoxamine 5'-phosphate oxidase: TH63_07470.
- O-Phospho-4-hydroxy-L-threonine => 4-Hydroxy-L-threonine. O-Phospho-4-hydroxy-L-threonine + H2O <=> 4-Hydroxy-L-threonine + Orthophosphate (R05086, EC 4.2.3.1). Catalysed by threonine synthase: TH63_06320, TH63_07315.
- Pyridoxine <=> Pyridoxal. Pyridoxine + NADP+ <=> Pyridoxal + NADPH + H+ (R01708, EC 1.1.1.65). Catalysed by pyridoxine 4-dehydrogenase: TH63_08210.
- Pyridoxine <=> Pyridoxal. Pyridoxine + Oxygen <=> Pyridoxal + Hydrogen peroxide (R01711, EC 1.4.3.5). Catalysed by pyridoxamine 5'-phosphate oxidase: TH63_07470.
- Pyridoxamine phosphate => Pyridoxal phosphate. Pyridoxamine phosphate + H2O + Oxygen <=> Pyridoxal phosphate + Ammonia + Hydrogen peroxide (R00277, EC 1.4.3.5). Catalysed by pyridoxamine 5'-phosphate oxidase: TH63_07470.
- Pyridoxamine <=> Pyridoxal. Pyridoxamine + H2O + Oxygen <=> Pyridoxal + Ammonia + Hydrogen peroxide (R01710, EC 1.4.3.5). Catalysed by pyridoxamine 5'-phosphate oxidase: TH63_07470.

This pathway is Vitamin B6 metabolism - Rufibacter radiotolerans.
KEGG pathway ruf00750
Class: Metabolism > Metabolism of cofactors and vitamins
